MapMan bin: 7 > 5 > 8
Species: Solanum tuberosum
Database: MapMan bin assignment (Mercator4 v7, UniTato)
Identifier: 7.5.8
Parent bin: Coenzyme metabolism > tetrahydrofolate metabolism

Genes assigned to this bin (3):
- Soltu.DM.07G023440
- Soltu.DM.07G023430
- Soltu.DM.10G003060
